Jade1
Organism: Mus musculus (translated from human by orthology)
Identifier: Q6ZPI0
Protein name: Protein Jade-1

Regulation collected from pathway and interaction resources:
- Csnk1a1 inhibits Jade1 [ELM, PhosphoSite, SIGNOR, iPTMnet; PMID 25100726]
- Myc (Myc proto-oncogene protein) activates Jade1 [SPIKE; PMID 17093053]
- Pkd1 (Polycystin-1) inhibits Jade1 [SIGNOR; PMID 23001567]
- Siah1a (E3 ubiquitin-protein ligase SIAH1A) inhibits Jade1 [SIGNOR; PMID 23001567]
- Signalling regulators without a cited paper, each activates Jade1: Mapk1, Prkaca, Prkcb [PhosphoNetworks, Wang]; Snrk [Wang]
- Ar (Androgen receptor) regulates transcription of Jade1 [HTRIdb; PMID 20610535]
- Pou5f1 (POU domain, class 5, transcription factor 1) induces transcription of Jade1 [NTNU.Curated, ReMap, DoRothEA confidence D; PMID 20505756]
- Phosphorylation at Ser18 by Csnk1a1 [PhosphoSite, SIGNOR; PMID 25100726]
- Phosphorylation at Ser20 by Csnk1a1 [PhosphoSite, SIGNOR; PMID 25100726]
- Binding partners, no direction known: Kat7 [BioGRID, HINT, IntAct; PMID 18684714, 22144582, 29382722, 33961781, 28514442]; Ube3a [HPRD, Lit-BM-17, SPIKE; PMID 16713569, 21900206, 24722188]; Vhl [HINT, HPRD, Lit-BM-17, SPIKE; PMID 12169691, 14973063, 16713569]